DNA replication in Haematobacter genomosp. 1

Class: Genetic information processing. Proteins placed by automatic annotation (unreviewed entries).

Member: ribonucleoside-diphosphate reductase (EC 1.17.4.1). Genes: nrdF (CDV49_02700, A0A212AFC5), CDV49_02695 (A0A212AFE1)
  a 2'-deoxyribonucleoside 5'-diphosphate + [thioredoxin]-disulfide + H2O = a ribonucleoside 5'-diphosphate + [thioredoxin]-dithiol [RHEA:23252]
